AGORA2 Dysgonomonas mossii DSM 22836: Arginine and proline metabolism
Organism: Dysgonomonas mossii DSM 22836
16 reactions and 15 genes.

1. 5-deoxyadenosine nuclosidase (5DOAN)
   5-Deoxyadenosine + Water → 5-deoxyribose + Adenine  (cytosol)

2. acetylglutamate kinase (ACGK), EC 2.7.2.8
   N-acetyl-L-glutamate(2-) + ATP → N-acetyl-L-gamma-glutamyl phosphate(3-) + ADP  (cytosol)
   Genes: argB [HMPREF9456_RS01245]

3. acetylornithine transaminase (ACOTA), EC 2.6.1.11
   N(2)-acetyl-L-ornithine + 2-Oxoglutarate ⇌ 2-acetamido-5-oxopentanoate + L-glutamate  (cytosol)
   Genes: HMPREF9456_RS05775

4. glutamate 5-kinase (GLU5K), EC 2.7.2.11
   ATP + L-glutamate → ADP + L-Glutamate 5-phosphate  (cytosol)
   Genes: proB [HMPREF9456_RS07525]

5. Glutamate-5-semialdehyde dehydrogenase, reversible (G5SDr), EC 1.2.1.41
   L-Glutamate 5-phosphate + proton + Nicotinamide adenine dinucleotide phosphate - reduced ⇌ L-Glutamate 5-semialdehyde + Nicotinamide adenine dinucleotide phosphate + hydrogenphosphate  (cytosol)
   Genes: HMPREF9456_RS07530

6. arginine decarboxylase (ARGDC), EC 4.1.1.19
   L-arginine + proton → agmatinium(2+) + Carbon dioxide  (cytosol)
   Genes: speA [HMPREF9456_RS15350]

7. Agmantine deiminase (AGMD), EC 3.5.3.12
   agmatinium(2+) + Water → N-Carbamoylputrescine + Ammonium  (cytosol)
   Genes: HMPREF9456_RS03190

8. L-Erythro-4-Hydroxyglutamate:2-Oxoglutarate Aminotransferase (EHGLAT), EC 2.6.1.1
   2-Oxoglutarate + erythro-4-hydroxy-L-glutamate(1-) → 4-hydroxy-2-oxoglutarate(2-) + L-glutamate  (cytosol)
   Genes: HMPREF9456_RS13270 or HMPREF9456_RS05685 or HMPREF9456_RS07790 or pdxR [HMPREF9456_RS15005]

9. 2-dehydro-3-deoxy-phosphogluconate aldolase (DDPGA), EC 4.1.2.14
   4-hydroxy-2-oxoglutarate(2-) ⇌ glyoxylate + Pyruvate  (cytosol)
   Genes: HMPREF9456_RS12620 and HMPREF9456_RS12620

10. methylthioadenosine nucleosidase (MTAN), EC 3.2.2.16
   5-Methylthioadenosine + Water → 5-Methylthio-D-ribose + Adenine  (cytosol)
   Genes: HMPREF9456_RS00500 and HMPREF9456_RS00500

11. L-ProlineNADP+ 5-oxidoreductase (P5CRyr), EC 1.5.1.2
   Nicotinamide adenine dinucleotide phosphate + L-proline ⇌ 1-Pyrroline-5-carboxylate + 2 proton + Nicotinamide adenine dinucleotide phosphate - reduced  (cytosol)
   Genes: proC [HMPREF9456_RS06185]

12. L-ProlineNAD+ 5-Oxidoreductase (PRO1x), EC 1.5.1.2, 1.5.99.8
   Nicotinamide adenine dinucleotide + L-proline → 1-Pyrroline-5-carboxylate + 2 proton + Nicotinamide adenine dinucleotide - reduced  (cytosol)
   Genes: proC [HMPREF9456_RS06185]

13. Proline Dehydrogenase (PROD2), EC 1.5.-.-, 1.5.99.8
   Flavin adenine dinucleotide oxidized + L-proline → 1-Pyrroline-5-carboxylate + Flavin adenine dinucleotide reduced + proton  (cytosol)
   Genes: HMPREF9456_RS05595

14. Proline dehydrogenase (trans-4-Hydroxy-L-proline) (PROD3), EC 1.5.99.8
   trans-4-hydroxy-L-proline + Flavin adenine dinucleotide oxidized ⇌ L-1-Pyrroline-3-hydroxy-5-carboxylate + Flavin adenine dinucleotide reduced + proton  (cytosol)
   Genes: HMPREF9456_RS05595

15. Spermidine acetyltransferase (SPMDAT1), EC 2.3.1.57
   Acetyl-CoA + Spermidine → N(1)-acetylspermidinium(2+) + Coenzyme A + proton  (cytosol)
   Genes: HMPREF9456_RS08430

16. Spermidine acetyltransferase (N8) (SPMDAT2), EC 2.3.1.57, 2.6.1.29
   Acetyl-CoA + Spermidine → Coenzyme A + proton + N(8)-acetylspermidinium(2+)  (cytosol)
   Genes: HMPREF9456_RS08430